# Protein homeostasis > ubiquitin-proteasome system > ubiquitin-fold protein conjugation > RUB/NEDD8 conjugation (neddylation)

Organism: Solanum lycopersicum
Source: MapMan bin assignment (PLAZA 5.0)

Protein homeostasis > ubiquitin-proteasome system > ubiquitin-fold protein conjugation > RUB/NEDD8 conjugation (neddylation) > RUB activating E1 heterodimer (3):
- LOC101248745 (NEDD8-activating enzyme E1 regulatory subunit AXR1)
- LOC101252115 (NEDD8-activating enzyme E1 catalytic subunit)
- Solyc12g005870.3

Protein homeostasis > ubiquitin-proteasome system > ubiquitin-fold protein conjugation > RUB/NEDD8 conjugation (neddylation) > RUB conjugation E2 protein (RCE1) (4):
- LOC543810 (NEDD8-conjugating enzyme Ubc12)
- LOC101249877 (ubiquitin-conjugating enzyme family protein)
- LOC101261716 (NEDD8-conjugating enzyme Ubc12-like)
- LOC101243776 (NEDD8-conjugating enzyme Ubc12-like)

Protein homeostasis > ubiquitin-proteasome system > ubiquitin-fold protein conjugation > RUB/NEDD8 conjugation (neddylation) > RUB ligase E3 activities (4):
- LOC101249890 (RING-box protein 1a)
- LOC101253207 (uncharacterized LOC101253207)
- Solyc06g062940.4
- Solyc12g017310.3

Identifier: 19.2.2.3
Parent bin: Protein homeostasis > ubiquitin-proteasome system > ubiquitin-fold protein conjugation
Child terms with annotated genes: Protein homeostasis > ubiquitin-proteasome system > ubiquitin-fold protein conjugation > RUB/NEDD8 conjugation (neddylation) > RUB activating E1 heterodimer (3); Protein homeostasis > ubiquitin-proteasome system > ubiquitin-fold protein conjugation > RUB/NEDD8 conjugation (neddylation) > RUB conjugation E2 protein (RCE1) (4); Protein homeostasis > ubiquitin-proteasome system > ubiquitin-fold protein conjugation > RUB/NEDD8 conjugation (neddylation) > RUB ligase E3 activities (4)
